Photosynthesis > photophosphorylation > photosystem II > assembly > regulatory protein (Psb27)
Lupinus albus, MapMan bin assignment (PLAZA 5.0)

Identifier: 1.1.1.3.8
Parent bin: Photosynthesis > photophosphorylation > photosystem II > assembly

Genes assigned to this bin (2):
- Lalb_Chr24g0399841
- Lalb_Chr14g0366761
